A KEGG organism pathway
Organism: Barnesiella viscericola (Prokaryotes > Bacteria > Bacteroidota > Barnesiella)
The steps and any description are KEGG's general ones. This genome's genes are matched to them by orthology.
Only part of this genome's gene assignments is listed here.

Reaction sequence 1 (genes listed for only part of it):
Step 1: GTP => 2,5-Diamino-6-(5-phospho-D-ribosylamino)pyrimidin-4(3H)-one. GTP + 4 H2O <=> Formate + 2,5-Diamino-6-(5-phospho-D-ribosylamino)pyrimidin-4(3H)-one + 2 Orthophosphate (R00425, EC 3.5.4.25). Catalysed by 3,4-dihydroxy 2-butanone 4-phosphate synthase / GTP cyclohydrolase II: BARVI_10055.
Step 2: 2,5-Diamino-6-(5-phospho-D-ribosylamino)pyrimidin-4(3H)-one => 5-Amino-6-(5'-phosphoribosylamino)uracil. 2,5-Diamino-6-(5-phospho-D-ribosylamino)pyrimidin-4(3H)-one + H2O <=> 5-Amino-6-(5'-phosphoribosylamino)uracil + Ammonia (R03459, EC 3.5.4.26). Catalysed by diaminohydroxyphosphoribosylaminopyrimidine deaminase / 5-amino-6-(5-phosphoribosylamino)uracil reductase: BARVI_10965.
Step 3: 5-Amino-6-(5'-phosphoribosylamino)uracil => 5-Amino-6-(5'-phospho-D-ribitylamino)uracil. 5-Amino-6-(5'-phospho-D-ribitylamino)uracil + NADP+ <=> 5-Amino-6-(5'-phosphoribosylamino)uracil + NADPH + H+ (R03458, EC 1.1.1.193). Catalysed by diaminohydroxyphosphoribosylaminopyrimidine deaminase / 5-amino-6-(5-phosphoribosylamino)uracil reductase: BARVI_10965.
Step 4: 5-Amino-6-(5'-phospho-D-ribitylamino)uracil => 5-Amino-6-(1-D-ribitylamino)uracil. Reaction R07280.
Step 5: New starting compound: D-Ribulose 5-phosphate => L-3,4-Dihydroxybutan-2-one 4-phosphate. D-Ribulose 5-phosphate <=> L-3,4-Dihydroxybutan-2-one 4-phosphate + Formate (R07281, EC 4.1.99.12). Catalysed by 3,4-dihydroxy 2-butanone 4-phosphate synthase / GTP cyclohydrolase II: BARVI_10055.
Step 6: 5-Amino-6-(1-D-ribitylamino)uracil + L-3,4-Dihydroxybutan-2-one 4-phosphate => 6,7-Dimethyl-8-(D-ribityl)lumazine. 5-Amino-6-(1-D-ribitylamino)uracil + L-3,4-Dihydroxybutan-2-one 4-phosphate <=> 6,7-Dimethyl-8-(D-ribityl)lumazine + 2 H2O + Orthophosphate (R04457, EC 2.5.1.78). Catalysed by 6,7-dimethyl-8-ribityllumazine synthase: BARVI_07080.
Step 7: 6,7-Dimethyl-8-(D-ribityl)lumazine => Riboflavin. 2 6,7-Dimethyl-8-(D-ribityl)lumazine <=> Riboflavin + 5-Amino-6-(1-D-ribitylamino)uracil (R00066, EC 2.5.1.9). Catalysed by riboflavin synthase: BARVI_03635.
Step 8: Riboflavin => FMN. ATP + Riboflavin <=> ADP + FMN (R00549, EC 2.7.1.26). Catalysed by riboflavin kinase / FMN adenylyltransferase: BARVI_07150.
Step 9: FMN => FAD. ATP + FMN <=> Diphosphate + FAD (R00161, EC 2.7.7.2). Catalysed by riboflavin kinase / FMN adenylyltransferase: BARVI_07150.

Further reactions:
FMN => Reduced FMN. Reduced FMN + NAD+ <=> FMN + NADH + H+ (R05705, EC 1.5.1.39). Catalysed by FMN reductase [NAD(P)H]: BARVI_11570.
FMN => Reduced FMN. Reduced FMN + NADP+ <=> FMN + NADPH + H+ (R05706, EC 1.5.1.39). Catalysed by FMN reductase [NAD(P)H]: BARVI_11570.

Name of this pathway: Riboflavin metabolism - Barnesiella viscericola
KEGG pathway bvs00740
Class: Metabolism > Metabolism of cofactors and vitamins
